Molybdopterin biosynthesis in Pantoea deleyi

Class: Cofactor biosynthesis. Proteins placed by automatic annotation (unreviewed entries).

Member: molybdopterin synthase (EC 2.8.1.12). Genes: moaE (FJW01_12835, A0A506Q585)
  2 [molybdopterin-synthase sulfur-carrier protein]-C-terminal-Gly-aminoethanethioate + cyclic pyranopterin phosphate + H2O = molybdopterin + 2 [molybdopterin-synthase sulfur-carrier protein]-C-terminal Gly-Gly + 2 H(+) [RHEA:26333]
Member: molybdopterin adenylyltransferase (EC 2.7.7.75). Genes: FJW01_08780 (A0A506QAH4)
  molybdopterin + ATP + H(+) = adenylyl-molybdopterin + diphosphate [RHEA:31331]
Member: molybdopterin molybdotransferase (EC 2.10.1.1). Genes: moeA (FJW01_13170, A0A506Q8H8)
  adenylyl-molybdopterin + molybdate = Mo-molybdopterin + AMP + H(+) [RHEA:35047]
Member: GTP 3',8-cyclase (EC 4.1.99.22). Genes: moaA (FJW01_12815, A0A506Q3Q2)
  GTP + AH2 + S-adenosyl-L-methionine = (8S)-3',8-cyclo-7,8-dihydroguanosine 5'-triphosphate + 5'-deoxyadenosine + L-methionine + A + H(+) [RHEA:49576]
Member: cyclic pyranopterin monophosphate synthase (EC 4.6.1.17). Genes: moaC (FJW01_12825, A0A506Q3A7)
  (8S)-3',8-cyclo-7,8-dihydroguanosine 5'-triphosphate = cyclic pyranopterin phosphate + diphosphate [RHEA:49580]
Other members. Genes: moaD (FJW01_12830, A0A506Q3L6), moaB (FJW01_12820, A0A506Q4G5)
